3,8-divinyl-chlorophyllide a biosynthesis I (aerobic, light-dependent)

Organism: Musa acuminata
Source: BananaCyc enzyme list, placed on PMN pathways by enzyme name (computationally predicted pathway/genome database)

Reaction steps:
1. uroporphyrinogen-III + 4 H+ => coproporphyrinogen III + 4 CO2 (EC 4.1.1.37; UROGENDECARBOX-RXN)
   enzyme: uroporphyrinogen decarboxylase, encoded by MA11_G10180, MA06_G23970, MA06_G24480
2. coproporphyrinogen III + dioxygen + 2 H+ => protoporphyrinogen IX + 2 CO2 + 2 H2O (EC 1.3.3.3; RXN0-1461)
   enzyme: coproporphyrinogen III oxidase, encoded by MA11_G23950, MA03_G24960, MA02_G04400
3. protoporphyrinogen IX + 3 dioxygen => protoporphyrin IX + 3 hydrogen peroxide (EC 1.3.3.4; PROTOPORGENOXI-RXN)
   enzyme: protoporphyrinogen oxidase, encoded by MA10_G16570, MA11_G16160
4. ATP + protoporphyrin IX + Mg2+ + H2O => 3 H+ + Mg-protoporphyrin + phosphate + ADP (EC 6.6.1.1; RXN1F-20)
   enzyme: magnesium chelatase, encoded by MA11_G10120, MA06_G24000, MA02_G08820, MA08_G17080
5. S-adenosyl-L-methionine + Mg-protoporphyrin => S-adenosyl-L-homocysteine + magnesium-protoporphyrin IX 13-monomethyl ester (EC 2.1.1.11; RXN-MG-PROTOPORPHYRIN-METHYLESTER-SYN)
   enzyme: S-adenosyl-L-methionine:Mg-protoporphyrin IX methyltransferase, encoded by MA09_G24880
6. magnesium-protoporphyrin IX 13-monomethyl ester + dioxygen + NADPH + H+ => 131-hydroxy-magnesium-protoporphyrin IX 13-monomethyl ester + NADP+ + H2O (EC 1.14.13.81; RXN-5282)
   enzyme: magnesium-protoporphyrin-IX 13-monomethyl ester,NADPH:oxygen monooxygenase, encoded by MA10_G05100, MA05_G30200, MA11_G23310, MA03_G26250, MA08_G05620
7. 131-hydroxy-magnesium-protoporphyrin IX 13-monomethyl ester + NADPH + H+ + dioxygen => 131-oxo-magnesium-protoporphyrin IX 13-monomethyl ester + NADP+ + 2 H2O (EC 1.14.13.81; RXN-5283)
   enzyme: 131-hydroxy-magnesium-protoporphyrin IX 13-monomethyl ester 13-dehydrogenase, encoded by MA10_G05100, MA05_G30200, MA11_G23310, MA03_G26250, MA08_G05620
8. 131-oxo-magnesium-protoporphyrin IX 13-monomethyl ester + dioxygen + NADPH => 3,8-divinyl protochlorophyllide a + NADP+ + 2 H2O (EC 1.14.13.81; RXN-5284)
   enzyme: 131-oxo-magnesium-protoporphyrin IX 13-monomethyl ester dehydrogenase, encoded by MA10_G05100, MA05_G30200, MA11_G23310, MA03_G26250, MA08_G05620
9. 3,8-divinyl protochlorophyllide a + NADPH + H+ + hν => NADP+ + 3,8-divinyl chlorophyllide a (EC 1.3.1.33; RXN-5285)
   enzyme: 3,8-divinyl-protochlorophyllide oxidoreductase, encoded by MA03_G14780

Genes (19): MA11_G10180, MA06_G23970, MA06_G24480, MA11_G23950, MA03_G24960, MA02_G04400, MA10_G16570, MA11_G16160, MA11_G10120, MA06_G24000, MA02_G08820, MA08_G17080, MA09_G24880, MA10_G05100, MA05_G30200, MA11_G23310, MA03_G26250, MA08_G05620, MA03_G14780

Identifier: CHLOROPHYLL-SYN
Synonyms: light-dependent aerobic 3,8-divinyl-chlorophyllide a biosynthesis I; light-dependent aerobic chlorophyllide a biosynthesis I
Pathway class: Chlorophyllide a Biosynthesis
Linked pathways: chlorophyllide a -> chlorophyll a biosynthesis I; uroporphyrinogen-III -> tetrapyrrole biosynthesis I (from glutamate)
Evidence in the reference record: computational, experimental
References: PMID 1392602, 7889936, 20127142, 8616232

Summary (from the reference record of this pathway):
General Information: Chlorophyll is a green photosynthetic pigment found in photosynthetic plants, algae, and bacteria. Its name is derived from ancient Greek: chloros = green and phyllon = leaf. Chlorophyll absorbs mostly in the blue and, to a lesser extent, red portions of the electromagnetic spectrum, hence its intense green color. There are several variants of chlorophyll (for example, see chlorophyll cycle for the biosynthesis of chlorophyll b and bacteriochlorophyll a biosynthesis for the biosynthesis of bacteriochlorophyll a). T This pathway describes the formation of chlorophyllide a, an important intermediate in the biosynthesis of all chlorophylls. About This Pathway The biosynthetic pathway of chlorophylls begins with the condensation of eight molecules of 5-aminolevulinate (ALA, originating from L-glutamate) to uroporphyrinogen-III, the first cyclic tetrapyrrole (see tetrapyrrole biosynthesis I (from glutamate)). This compound is then sequentially converted to protoporphyrin IX, which is the branch-point intermediate to hemes and chlorophylls. The incorporation of Mg2+ into protoporphyrin IX occurs at the next step, resulting in the formation of Mg-protoporphyrin (MgP). A methyl transferase subsequently converts MgP into magnesium-protoporphyrin IX 13-monomethyl ester (MgPMME), which is the substrate for a cyclase reaction, involving molecular oxygen. The cyclase forms 3,8-divinyl protochlorophyllide a, an intermediate that contains a fifth ring (ring E), characteristic of all chlorophylls. Finally, a combined action by 3,8-divinyl protochlorophyllide a 8-vinyl-reductase (NADPH) and protochlorophyllide oxidoreductase results in the light-dependent formation of chlorophyllide a. This biosynthetic pathway, which occurs in all aerobic photosynthetic organisms, has been described through genetic analysis of bacterial mutants and in vitro reconstitution of individual reactions [PMID 9442890, 12242396, 14617630].
